GMP biosynthesis via salvage pathway in Aquamicrobium defluvii

Class: Purine metabolism. Proteins placed by automatic annotation (unreviewed entries).

Sub-pathway: GMP from guanine
Step 1 of 1: hypoxanthine phosphoribosyltransferase (EC 2.4.2.8); xanthine phosphoribosyltransferase (EC 2.4.2.22). Genes: gpt (DES43_10948, A0A011USJ1)
  GMP + diphosphate = guanine + 5-phospho-alpha-D-ribose 1-diphosphate [RHEA:25424]
  IMP + diphosphate = hypoxanthine + 5-phospho-alpha-D-ribose 1-diphosphate [RHEA:17973]
  XMP + diphosphate = xanthine + 5-phospho-alpha-D-ribose 1-diphosphate [RHEA:10800]
